# Proteus mirabilis NCTC4199

Carbohydrate-active enzymes of this genome, by CAZy family (locus or protein name [GenBank protein]).
Taxonomy ID: 584
Lineage: cellular organisms; Bacteria; Pseudomonadati; Pseudomonadota; Gammaproteobacteria; Enterobacterales; Morganellaceae; Proteus
Glycoside Hydrolases (GH) in 20 proteins; GlycosylTransferases (GT) in 38 proteins; Polysaccharide Lyases (PL) in 2 proteins; Carbohydrate Esterases (CE) in 3 proteins; Auxiliary Activitys (AA) in 1 proteins; Carbohydrate-Binding Modules (CBM) in 3 proteins

GH3
  NCTC4199_01377 (NagZ) [VEB84814.1]
GH4
  NCTC4199_03396 (ChbF) [VEB90762.1]
GH8
  NCTC4199_03533 (CelY) [VEB91198.1]
GH23
  NCTC4199_00891 (MltC) [VEB83321.1]
  NCTC4199_00581 (SlT) [VEB82333.1]
  NCTC4199_01518 (EmtA) [VEB85261.1]
  NCTC4199_02395 (MltF) [VEB87835.1]
GH23+CBM50+CBM50
  NCTC4199_00797 (MltD) [VEB82963.1]
GH24
  NCTC4199_01425 [VEB84965.1]
GH32
  NCTC4199_02700 (CscA) [VEB88754.1]
GH33
  neuraminidase [VEB90721.1]
GH65
  NCTC4199_00864 (TrepP) [VEB83216.1]
GH73
  NCTC4199_03105 [VEB89919.1]
  NCTC4199_02143 (FlgJ) [VEB87146.1]
GH102
  NCTC4199_02822 (MltA) [VEB89108.1]
GH103
  NCTC4199_01633 (MltB) [VEB85605.1]
GH105
  NCTC4199_02619 (YteR) [VEB88509.1]
GH154
  NCTC4199_02632 [VEB88549.1]
GHnc
  NCTC4199_03038 [VEB89729.1]
  NCTC4199_01369 (YceG) [VEB84792.1]
GT2
  NCTC4199_00096 (fragment) [VEB81161.1]
  NCTC4199_00063 [VEB81063.1]
  NCTC4199_02965 (PgaC) [VEB89524.1]
  NCTC4199_02587 (Bcsa_1) [VEB88388.1]
  NCTC4199_03527 (Bcsa_2) [VEB91180.1]
  NCTC4199_00028 (WaaE) [VEB80954.1]
  NCTC4199_01535 (ArnC) [VEB85308.1]
  NCTC4199_00097 (KfoC) (fragment) [VEB81164.1]
GT4
  NCTC4199_00030 (WabH) [VEB80960.1]
  NCTC4199_00023 (PimB) [VEB80939.1]
  NCTC4199_00021 (MshA) [VEB80933.1]
  NCTC4199_00024 [VEB80942.1]
  NCTC4199_00031 (WabG) [VEB80963.1]
  NCTC4199_00069 [VEB81080.1]
  NCTC4199_00052 [VEB81029.1]
  NCTC4199_00068 [VEB81078.1]
  NCTC4199_00056 (fragment) [VEB81041.1]
  NCTC4199_00057 (fragment) [VEB81044.1]
GT9
  NCTC4199_00035 (WaaC) [VEB80975.1]
  NCTC4199_00034 (RfaF) [VEB80972.1]
  NCTC4199_00032 (WaaQ) [VEB80966.1]
  NCTC4199_00036 (WaaF) [VEB80978.1]
GT19
  NCTC4199_02787 (LpxB) [VEB89005.1]
GT26
  NCTC4199_00209 (RffM) [VEB81447.1]
GT28
  NCTC4199_02558 (MurG) [VEB88303.1]
GT30
  NCTC4199_00029 (WaaA) [VEB80957.1]
GT51
  NCTC4199_00548 (MtgA) [VEB82270.1]
  NCTC4199_03456 (MrcA) [VEB90978.1]
  NCTC4199_00779 (MrcB) [VEB82910.1]
  NCTC4199_02367 (PbpC) [VEB87758.1]
GT56
  NCTC4199_00207 (RffT) [VEB81441.1]
GT83
  NCTC4199_00853 (Arnt_1) [VEB83172.1]
  NCTC4199_01538 (Arnt_2) [VEB85317.1]
GT119
  NCTC4199_01006 (RodA) [VEB83741.1]
  NCTC4199_02559 (FtsW) [VEB88306.1]
GT120
  NCTC4199_00208 (WzyE) [VEB81444.1]
GT121
  NCTC4199_00025 (RfaL) [VEB80945.1]
GTnc
  NCTC4199_00022 (RfaQ) [VEB80936.1]
PL8
  NCTC4199_02614 [VEB88503.1]
  NCTC4199_02615 [VEB88506.1]
CE9
  NCTC4199_02622 (AgaA) [VEB88518.1]
  NCTC4199_01041 (NagA) [VEB83850.1]
CE11
  NCTC4199_02552 (LpxC) [VEB88285.1]
AA10
  NCTC4199_03100 (GbpA) [VEB89904.1]
CBM50
  NCTC4199_02747 (Nlpd_3) [VEB88900.1]
  NCTC4199_01615 (Nlpd_2) [VEB85551.1]